IMP biosynthesis via de novo pathway in Mycolicibacterium madagascariense

Class: Purine metabolism. Proteins placed by automatic annotation (unreviewed entries).

Sub-pathway: IMP from 5-formamido-1-(5-phospho-D-ribosyl)imidazole-4-carboxamide
Step 1 of 1: IMP cyclohydrolase (EC 3.5.4.10); phosphoribosylaminoimidazolecarboxamide formyltransferase (EC 2.1.2.3). Genes: purH (MMAD_45040, A0A7I7XLV1)
  IMP + H2O = 5-formamido-1-(5-phospho-D-ribosyl)imidazole-4-carboxamide [RHEA:18445]
  (6R)-10-formyltetrahydrofolate + 5-amino-1-(5-phospho-beta-D-ribosyl)imidazole-4-carboxamide = 5-formamido-1-(5-phospho-D-ribosyl)imidazole-4-carboxamide + (6S)-5,6,7,8-tetrahydrofolate [RHEA:22192]

Sub-pathway: N(1)-(5-phospho-D-ribosyl)glycinamide from 5-phospho-alpha-D-ribose 1-diphosphate
Step 1 of 2: amidophosphoribosyltransferase (EC 2.4.2.14). Genes: purF (MMAD_46990, A0A7I7XMF8)
  5-phospho-beta-D-ribosylamine + L-glutamate + diphosphate = 5-phospho-alpha-D-ribose 1-diphosphate + L-glutamine + H2O [RHEA:14905]
Step 2 of 2: phosphoribosylamine--glycine ligase (EC 6.3.4.13). Genes: purD (MMAD_47210, A0A7I7XMK1)
  5-phospho-beta-D-ribosylamine + glycine + ATP = N(1)-(5-phospho-beta-D-ribosyl)glycinamide + ADP + phosphate + H(+) [RHEA:17453]

Sub-pathway: N(2)-formyl-N(1)-(5-phospho-D-ribosyl)glycinamide from N(1)-(5-phospho-D-ribosyl)glycinamide (10-formyl THF route)
Step 1 of 1: phosphoribosylglycinamide formyltransferase 1 (EC 2.1.2.2). Genes: purN (MMAD_45050, A0A7I7XLW8)
  N(1)-(5-phospho-beta-D-ribosyl)glycinamide + (6R)-10-formyltetrahydrofolate = N(2)-formyl-N(1)-(5-phospho-beta-D-ribosyl)glycinamide + (6S)-5,6,7,8-tetrahydrofolate + H(+) [RHEA:15053]

Sub-pathway: 5-amino-1-(5-phospho-D-ribosyl)imidazole from N(2)-formyl-N(1)-(5-phospho-D-ribosyl)glycinamide
Step 1 of 2: phosphoribosylformylglycinamidine synthase (EC 6.3.5.3). Genes: purL (MMAD_47010, A0A7I7XMH8), purS (MMAD_47070, A0A7I7XMY6)
  N(2)-formyl-N(1)-(5-phospho-beta-D-ribosyl)glycinamide + L-glutamine + ATP + H2O = 2-formamido-N(1)-(5-O-phospho-beta-D-ribosyl)acetamidine + L-glutamate + ADP + phosphate + H(+) [RHEA:17129]
Step 1 of 2: phosphoribosylformylglycinamidine synthase (EC 6.3.5.3); glutaminase (EC 3.5.1.2). Genes: purQ (MMAD_47060, A0A7I7XMF5)
  N(2)-formyl-N(1)-(5-phospho-beta-D-ribosyl)glycinamide + L-glutamine + ATP + H2O = 2-formamido-N(1)-(5-O-phospho-beta-D-ribosyl)acetamidine + L-glutamate + ADP + phosphate + H(+) [RHEA:17129]
  L-glutamine + H2O = L-glutamate + NH4(+) [RHEA:15889]
Step 2 of 2: phosphoribosylformylglycinamidine cyclo-ligase (EC 6.3.3.1). Genes: purM (MMAD_46970, A0A7I7XMX4)
  2-formamido-N(1)-(5-O-phospho-beta-D-ribosyl)acetamidine + ATP = 5-amino-1-(5-phospho-beta-D-ribosyl)imidazole + ADP + phosphate + H(+) [RHEA:23032]

Sub-pathway: 5-amino-1-(5-phospho-D-ribosyl)imidazole-4-carboxylate from 5-amino-1-(5-phospho-D-ribosyl)imidazole (N5-CAIR route)
Step 1 of 2: 5-(carboxyamino)imidazole ribonucleotide synthase (EC 6.3.4.18). Genes: purK (MMAD_14720, A0A7I7XDU9)
  5-amino-1-(5-phospho-beta-D-ribosyl)imidazole + hydrogencarbonate + ATP = 5-carboxyamino-1-(5-phospho-D-ribosyl)imidazole + ADP + phosphate + 2 H(+) [RHEA:19317]
Step 2 of 2: 5-(carboxyamino)imidazole ribonucleotide mutase (EC 5.4.99.18). Genes: purE (MMAD_14730, A0A7I7XEE3)
  5-carboxyamino-1-(5-phospho-D-ribosyl)imidazole + H(+) = 5-amino-1-(5-phospho-D-ribosyl)imidazole-4-carboxylate [RHEA:13193]

Sub-pathway: 5-amino-1-(5-phospho-D-ribosyl)imidazole-4-carboxamide from 5-amino-1-(5-phospho-D-ribosyl)imidazole-4-carboxylate
Step 1 of 2: phosphoribosylaminoimidazolesuccinocarboxamide synthase (EC 6.3.2.6). Genes: purC (MMAD_47140, A0A7I7XMF3)
  5-amino-1-(5-phospho-D-ribosyl)imidazole-4-carboxylate + L-aspartate + ATP = (2S)-2-[5-amino-1-(5-phospho-beta-D-ribosyl)imidazole-4-carboxamido]succinate + ADP + phosphate + 2 H(+) [RHEA:22628]
Step 2 of 2: adenylosuccinate lyase (EC 4.3.2.2). Genes: purB (MMAD_47170, A0A7I7XMZ7)
  N(6)-(1,2-dicarboxyethyl)-AMP = fumarate + AMP [RHEA:16853]
  (2S)-2-[5-amino-1-(5-phospho-beta-D-ribosyl)imidazole-4-carboxamido]succinate = 5-amino-1-(5-phospho-beta-D-ribosyl)imidazole-4-carboxamide + fumarate [RHEA:23920]
